A KEGG organism pathway
Organism: Enterobacteriaceae bacterium S05 (Prokaryotes > Bacteria > Enterobacteria > unclassified Enterobacteriaceae)
The steps and any description are KEGG's general ones. This genome's genes are matched to them by orthology.

## Genes
  CUC76_09295: molecular chaperone HtpG [K04079]
  CUC76_07915: tRNA-Met [K14230]
  CUC76_07935: tRNA-Met [K14230]
  CUC76_18410: tRNA-Met [K14230]
  CUC76_18900: tRNA-Met [K14230]
  CUC76_20405: tRNA-Met [K14230]
  CUC76_20410: tRNA-Met [K14230]
  CUC76_20415: tRNA-Met [K14230]
  CUC76_11610: molecular chaperone DnaK [K04043]
  groL (CUC76_13405): molecular chaperone GroEL [K04077; EC 5.6.1.7]
  CUC76_25335: gamma-glutamylcyclotransferase [K07232; EC 4.3.2.7]

Name of this pathway: Integrated stress response (ISR) signaling pathway - Enterobacteriaceae bacterium S05
KEGG pathway ebu04156
Class: Cellular Processes > Cell growth and death
